Organism: Gossypium hirsutum
Source: MapMan bin assignment (PLAZA 5.0)

Genes assigned to this bin (84):
Gohir.A01G052550 Gohir.A01G052600 Gohir.A01G052700 Gohir.A01G213700 Gohir.A01G213800 Gohir.A01G213900 Gohir.A01G216900 Gohir.A02G130300 Gohir.A02G130400 Gohir.A02G130500 Gohir.A02G130600 Gohir.A03G168000 Gohir.A04G012300 Gohir.A04G012400 Gohir.A04G012442 Gohir.A05G283600 Gohir.A05G283700 Gohir.A05G283750 Gohir.A05G399100 Gohir.A06G169900 Gohir.A07G059000 Gohir.A07G059100 Gohir.A07G059200 Gohir.A09G131750 Gohir.A09G239800
Gohir.A10G181800 Gohir.A10G189250 Gohir.A11G008800 Gohir.A11G228800 Gohir.A11G228900 Gohir.A11G228902 Gohir.A11G229000 Gohir.A11G234950 Gohir.A12G184000 Gohir.A12G186200 Gohir.A12G186250 Gohir.A13G088000 Gohir.A13G177000 Gohir.D01G042050 Gohir.D01G042300 Gohir.D01G202400 Gohir.D01G202500 Gohir.D01G202600 Gohir.D01G202700 Gohir.D01G205650 Gohir.D02G191100 Gohir.D03G041200 Gohir.D03G041400 Gohir.D03G041500 Gohir.D03G041550
Gohir.D03G041600 Gohir.D03G041700 Gohir.D03G041800 Gohir.D04G016800 Gohir.D04G109200 Gohir.D05G284600 Gohir.D05G284625 Gohir.D05G284650 Gohir.D05G284675 Gohir.D05G284700 Gohir.D05G373000 Gohir.D05G373700 Gohir.D05G374100 Gohir.D05G374200 Gohir.D05G374300 Gohir.D05G374400 Gohir.D06G177600 Gohir.D07G063901 Gohir.D07G064000 Gohir.D09G127966 Gohir.D09G128032 Gohir.D09G240650 Gohir.D11G008100 Gohir.D11G240900 Gohir.D11G241000
Gohir.D11G241050 Gohir.D11G241151 Gohir.D11G243300 Gohir.D11G243333 Gohir.D12G186850 Gohir.D12G189001 Gohir.D12G189100 Gohir.D12G189200 Gohir.D13G183500

MapMan bin: Enzyme classification > EC_2 transferases > EC_2.8 transferase transferring sulfur-containing group
Identifier: 50.2.8
Parent bin: Enzyme classification > EC_2 transferases
